Urate degradation in Marinobacterium aestuarii

Class: Purine metabolism. Proteins placed by automatic annotation (unreviewed entries).

Sub-pathway: (S)-allantoin from urate
Step 3 of 3: 2-oxo-4-hydroxy-4-carboxy-5-ureidoimidazoline decarboxylase (EC 4.1.1.97). Genes: A8C75_21180 (A0A1A9F4G0)
  5-hydroxy-2-oxo-4-ureido-2,5-dihydro-1H-imidazole-5-carboxylate + H(+) = (S)-allantoin + CO2 [RHEA:26301]
